Organism: Tenacibaculum caenipelagi. Proteins placed by automatic annotation (unreviewed entries).

Member: 6-carboxytetrahydropterin synthase (EC 4.1.2.50). Genes: DFQ07_1577 (A0A4R6TG69), DFQ07_1118 (A0A4R6THP1)
  7,8-dihydroneopterin 3'-triphosphate + H2O = 6-carboxy-5,6,7,8-tetrahydropterin + triphosphate + acetaldehyde + 2 H(+) [RHEA:27966]
Member: 7-carboxy-7-deazaguanine synthase (EC 4.3.99.3). Genes: queE (DFQ07_0150, A0A4R6TJZ9)
  6-carboxy-5,6,7,8-tetrahydropterin + H(+) = 7-carboxy-7-carbaguanine + NH4(+) [RHEA:27974]

Pathway: 7-cyano-7-deazaguanine biosynthesis (purine metabolism) in Tenacibaculum caenipelagi.
